# Lysine biosynthesis - Geobacillus thermocatenulatus
KEGG pathway gtm00300
Organism: Geobacillus thermocatenulatus (Prokaryotes > Bacteria > Bacilli > Geobacillus)
Genes are placed on KEGG's reference pathway by orthology. The organism may not use every step.
Class: Metabolism > Amino acid metabolism

Lysine biosynthesis, acetyl-DAP pathway, aspartate => lysine (module M00525, complete in this genome):
1) L-Aspartate => 4-Phospho-L-aspartate. ATP + L-Aspartate <=> ADP + 4-Phospho-L-aspartate (R00480, EC 2.7.2.4). Catalysed by aspartate kinase: GT3921_02965, GT3921_13140.
2) 4-Phospho-L-aspartate => L-Aspartate 4-semialdehyde. L-Aspartate 4-semialdehyde + Orthophosphate + NADP+ <=> 4-Phospho-L-aspartate + NADPH + H+ (R02291, EC 1.2.1.11). Catalysed by aspartate-semialdehyde dehydrogenase: GT3921_13145.
3) L-Aspartate 4-semialdehyde => (2S,4S)-4-Hydroxy-2,3,4,5-tetrahydrodipicolinate. L-Aspartate 4-semialdehyde + Pyruvate <=> (2S,4S)-4-Hydroxy-2,3,4,5-tetrahydrodipicolinate + H2O (R10147, EC 4.3.3.7). Catalysed by 4-hydroxy-tetrahydrodipicolinate synthase: GT3921_03965, GT3921_13135.
4) (2S,4S)-4-Hydroxy-2,3,4,5-tetrahydrodipicolinate => 2,3,4,5-Tetrahydrodipicolinate. 2,3,4,5-Tetrahydrodipicolinate + NAD+ + H2O <=> (2S,4S)-4-Hydroxy-2,3,4,5-tetrahydrodipicolinate + NADH + H+ (R04198, EC 1.17.1.8). Catalysed by 4-hydroxy-tetrahydrodipicolinate reductase: GT3921_08580. Alternatively: 2,3,4,5-Tetrahydrodipicolinate + NADP+ + H2O <=> (2S,4S)-4-Hydroxy-2,3,4,5-tetrahydrodipicolinate + NADPH + H+ (R04199, EC 1.17.1.8). Catalysed by 4-hydroxy-tetrahydrodipicolinate reductase: GT3921_08580.
5) 2,3,4,5-Tetrahydrodipicolinate => N-Acetyl-L-2-amino-6-oxopimelate. 2,3,4,5-Tetrahydrodipicolinate + Acetyl-CoA + H2O <=> N-Acetyl-L-2-amino-6-oxopimelate + CoA (R04364, EC 2.3.1.89). Catalysed by tetrahydrodipicolinate N-acetyltransferase: GT3921_14240.
6) N-Acetyl-L-2-amino-6-oxopimelate => N6-Acetyl-LL-2,6-diaminoheptanedioate. N6-Acetyl-LL-2,6-diaminoheptanedioate + 2-Oxoglutarate <=> N-Acetyl-L-2-amino-6-oxopimelate + L-Glutamate (R04467, EC 2.6.1.-). Catalysed by aminotransferase: GT3921_14310.
7) N6-Acetyl-LL-2,6-diaminoheptanedioate <=> LL-2,6-Diaminoheptanedioate. N6-Acetyl-LL-2,6-diaminoheptanedioate + H2O <=> Acetate + LL-2,6-Diaminoheptanedioate (R02733, EC 3.5.1.47). Catalysed by N-acetyldiaminopimelate deacetylase: GT3921_14235.
8) LL-2,6-Diaminoheptanedioate <=> meso-2,6-Diaminoheptanedioate (R02735, EC 5.1.1.7). Catalysed by diaminopimelate epimerase: GT3921_04340.
9) meso-2,6-Diaminoheptanedioate => L-Lysine. meso-2,6-Diaminoheptanedioate <=> L-Lysine + CO2 (R00451, EC 4.1.1.20). Catalysed by diaminopimelate decarboxylase: GT3921_07995.

Lysine biosynthesis, succinyl-DAP pathway, aspartate => lysine (module M00016, partly present):
1) L-Aspartate => 4-Phospho-L-aspartate. Reaction R00480 (GT3921_02965, GT3921_13140), as in step 1 of module M00525.
2) 4-Phospho-L-aspartate => L-Aspartate 4-semialdehyde. Reaction R02291 (GT3921_13145), as in step 2 of module M00525.
3) L-Aspartate 4-semialdehyde => (2S,4S)-4-Hydroxy-2,3,4,5-tetrahydrodipicolinate. Reaction R10147 (GT3921_03965, GT3921_13135), as in step 3 of module M00525.
4) (2S,4S)-4-Hydroxy-2,3,4,5-tetrahydrodipicolinate => 2,3,4,5-Tetrahydrodipicolinate. Reaction R04198 (GT3921_08580), as in step 4 of module M00525. Alternatively: Reaction R04199 (GT3921_08580), as in step 4 of module M00525.
5) 2,3,4,5-Tetrahydrodipicolinate => N-Succinyl-2-L-amino-6-oxoheptanedioate. Reaction R04365. No gene is listed for this step.
6) N-Succinyl-2-L-amino-6-oxoheptanedioate <=> N-Succinyl-LL-2,6-diaminoheptanedioate. N-Succinyl-LL-2,6-diaminoheptanedioate + 2-Oxoglutarate <=> N-Succinyl-2-L-amino-6-oxoheptanedioate + L-Glutamate (R04475, EC 2.6.1.17). Catalysed by acetylornithine/N-succinyldiaminopimelate aminotransferase: GT3921_15445.
7) N-Succinyl-LL-2,6-diaminoheptanedioate => LL-2,6-Diaminoheptanedioate. N-Succinyl-LL-2,6-diaminoheptanedioate + H2O <=> Succinate + LL-2,6-Diaminoheptanedioate (R02734, EC 3.5.1.18). Catalysed by succinyl-diaminopimelate desuccinylase: GT3921_05270.
8) LL-2,6-Diaminoheptanedioate <=> meso-2,6-Diaminoheptanedioate. Reaction R02735 (GT3921_04340), as in step 8 of module M00525.
9) meso-2,6-Diaminoheptanedioate => L-Lysine. Reaction R00451 (GT3921_07995), as in step 9 of module M00525.

Further reactions:
2,3,4,5-Tetrahydrodipicolinate <=> LL-2,6-Diaminoheptanedioate. LL-2,6-Diaminoheptanedioate + 2-Oxoglutarate <=> 2,3,4,5-Tetrahydrodipicolinate + L-Glutamate + H2O (R07613, EC 2.6.1.83). Catalysed by LL-diaminopimelate aminotransferase: GT3921_10580, GT3921_17345.
meso-2,6-Diaminoheptanedioate => UDP-N-acetylmuramoyl-L-alanyl-gamma-D-glutamyl-meso-2,6-diaminopimelate. ATP + UDP-N-acetylmuramoyl-L-alanyl-D-glutamate + meso-2,6-Diaminoheptanedioate <=> ADP + Orthophosphate + UDP-N-acetylmuramoyl-L-alanyl-gamma-D-glutamyl-meso-2,6-diaminopimelate (R02788, EC 6.3.2.13). Catalysed by UDP-N-acetylmuramoyl-L-alanyl-D-glutamate--2,6-diaminopimelate ligase: GT3921_13915.
UDP-N-acetylmuramoyl-L-alanyl-gamma-D-glutamyl-meso-2,6-diaminopimelate => UDP-N-acetylmuramoyl-L-alanyl-D-glutamyl-6-carboxy-L-lysyl-D-alanyl-D-alanine. ATP + UDP-N-acetylmuramoyl-L-alanyl-gamma-D-glutamyl-meso-2,6-diaminopimelate + D-Alanyl-D-alanine <=> ADP + Orthophosphate + UDP-N-acetylmuramoyl-L-alanyl-D-glutamyl-6-carboxy-L-lysyl-D-alanyl-D-alanine (R04617, EC 6.3.2.10). Catalysed by UDP-N-acetylmuramoyl-tripeptide--D-alanyl-D-alanine ligase: GT3921_00290.
L-Homoserine <=> L-Aspartate 4-semialdehyde. L-Homoserine + NAD+ <=> L-Aspartate 4-semialdehyde + NADH + H+ (R01773, EC 1.1.1.3). Catalysed by homoserine dehydrogenase: GT3921_04300.
L-Homoserine <=> L-Aspartate 4-semialdehyde. L-Homoserine + NADP+ <=> L-Aspartate 4-semialdehyde + NADPH + H+ (R01775, EC 1.1.1.3). Catalysed by homoserine dehydrogenase: GT3921_04300.

Compounds on the reference map, across all species:
Acetyl-CoA; 2-Oxoglutarate; L-Lysine; L-Aspartate; L-Homoserine; 2-Oxoadipate; L-Aspartate 4-semialdehyde; N6-(L-1,3-Dicarboxypropyl)-L-lysine; LL-2,6-Diaminoheptanedioate; meso-2,6-Diaminoheptanedioate; L-2-Aminoadipate; (R)-2-Hydroxybutane-1,2,4-tricarboxylate; 4-Phospho-L-aspartate; L-2-Amino-6-oxoheptanedioate; 2,3,4,5-Tetrahydrodipicolinate; (Z)-But-1-ene-1,2,4-tricarboxylate; L-2-Aminoadipate 6-semialdehyde; N6-Acetyl-LL-2,6-diaminoheptanedioate; N-Succinyl-LL-2,6-diaminoheptanedioate; N-Succinyl-2-L-amino-6-oxoheptanedioate; UDP-N-acetylmuramoyl-L-alanyl-gamma-D-glutamyl-meso-2,6-diaminopimelate; UDP-N-acetylmuramoyl-L-alanyl-D-glutamyl-6-carboxy-L-lysyl-D-alanyl-D-alanine; alpha-Aminoadipoyl-S-acyl enzyme; N-Acetyl-L-2-amino-6-oxopimelate; L-2-Aminoadipate adenylate; Homoisocitrate; L-Pyrrolysine; LysW-gamma-L-alpha-aminoadipate; LysW-gamma-L-alpha-aminoadipyl 6-phosphate; LysW-gamma-L-alpha-aminoadipate 6-semialdehyde; LysW-gamma-L-lysine; (2S,4S)-4-Hydroxy-2,3,4,5-tetrahydrodipicolinate; (2R,3R)-3-Methylornithine; (2R,3R)-3-Methylornithinyl-N6-lysine; (2R,3R)-3-Methylglutamyl-5-semialdehyde-N6-lysine

Modules complete in this genome:
Lysine biosynthesis, DAP aminotransferase pathway, aspartate => lysine (M00527)
Lysine biosynthesis, acetyl-DAP pathway, aspartate => lysine (M00525)

Related pathways:
Glycolysis / Gluconeogenesis; Citrate cycle (TCA cycle); Alanine, aspartate and glutamate metabolism; Glycine, serine and threonine metabolism; Lysine degradation; Peptidoglycan biosynthesis; Pyruvate metabolism
